Organism: Ulvibacter antarcticus. Proteins placed by automatic annotation (unreviewed entries).

Sub-pathway: thiamine phosphate from 4-amino-2-methyl-5-diphosphomethylpyrimidine and 4-methyl-5-(2-phosphoethyl)-thiazole
Step 1 of 1: thiamine phosphate synthase (EC 2.5.1.3). Genes: thiE (BXY75_1220, A0A3L9YUK9)
  2-(2-carboxy-4-methylthiazol-5-yl)ethyl phosphate + 4-amino-2-methyl-5-(diphosphooxymethyl)pyrimidine + 2 H(+) = thiamine phosphate + CO2 + diphosphate [RHEA:47848]
  2-[(2R,5Z)-2-carboxy-4-methylthiazol-5(2H)-ylidene]ethyl phosphate + 4-amino-2-methyl-5-(diphosphooxymethyl)pyrimidine + 2 H(+) = thiamine phosphate + CO2 + diphosphate [RHEA:47844]
  4-methyl-5-(2-phosphooxyethyl)-thiazole + 4-amino-2-methyl-5-(diphosphooxymethyl)pyrimidine + H(+) = thiamine phosphate + diphosphate [RHEA:22328]

Sub-pathway: thiamine diphosphate from thiamine phosphate
Step 1 of 1: thiamine-phosphate kinase (EC 2.7.4.16). Genes: thiL (BXY75_0230, A0A3L9Z1B9)
  thiamine phosphate + ATP = thiamine diphosphate + ADP [RHEA:15913]

Pathway: thiamine diphosphate biosynthesis (cofactor biosynthesis) in Ulvibacter antarcticus.
